Pathway: Fatty acid degradation - Flavobacterium fluviale
KEGG pathway ffl00071
Organism: Flavobacterium fluviale (Prokaryotes > Bacteria > Bacteroidota > Flavobacterium)
Genes are placed on KEGG's reference pathway by orthology. The organism may not use every step.
Class: Metabolism > Lipid metabolism

beta-Oxidation (module M00087, partly present):
(1) Palmitoyl-CoA => trans-Hexadec-2-enoyl-CoA. Palmitoyl-CoA + FAD <=> trans-Hexadec-2-enoyl-CoA + FADH2 (R01279, EC 1.3.3.6). Catalysed by acyl-CoA oxidase: HYN86_13025.
(2) trans-Hexadec-2-enoyl-CoA <=> (S)-3-Hydroxyhexadecanoyl-CoA. Reaction R04738. No gene is listed for this step.
(3) (S)-3-Hydroxyhexadecanoyl-CoA <=> 3-Oxopalmitoyl-CoA. (S)-3-Hydroxyhexadecanoyl-CoA + NAD+ <=> 3-Oxopalmitoyl-CoA + NADH + H+ (R04737, EC 1.1.1.35). Catalysed by 3-hydroxyacyl-CoA dehydrogenase: HYN86_19525.
(4) 3-Oxopalmitoyl-CoA <=> Tetradecanoyl-CoA + Acetyl-CoA. Tetradecanoyl-CoA + Acetyl-CoA <=> CoA + 3-Oxopalmitoyl-CoA (R03991, EC 2.3.1.16). Catalysed by acetyl-CoA acyltransferase: HYN86_19535.
(5) Tetradecanoyl-CoA => trans-Tetradec-2-enoyl-CoA. Tetradecanoyl-CoA + FAD <=> trans-Tetradec-2-enoyl-CoA + FADH2 (R03990, EC 1.3.3.6). Catalysed by acyl-CoA oxidase: HYN86_13025.
(6) trans-Tetradec-2-enoyl-CoA <=> (S)-3-Hydroxytetradecanoyl-CoA. Reaction R04740. No gene is listed for this step.
(7) (S)-3-Hydroxytetradecanoyl-CoA <=> 3-Oxotetradecanoyl-CoA. (S)-3-Hydroxytetradecanoyl-CoA + NAD+ <=> 3-Oxotetradecanoyl-CoA + NADH (R04739, EC 1.1.1.35). Catalysed by 3-hydroxyacyl-CoA dehydrogenase: HYN86_19525.
(8) 3-Oxotetradecanoyl-CoA <=> Lauroyl-CoA + Acetyl-CoA. Lauroyl-CoA + Acetyl-CoA <=> CoA + 3-Oxotetradecanoyl-CoA (R03858, EC 2.3.1.16). Catalysed by acetyl-CoA acyltransferase: HYN86_19535.
(9) Lauroyl-CoA => 2-trans-Dodecenoyl-CoA. Lauroyl-CoA + FAD <=> 2-trans-Dodecenoyl-CoA + FADH2 (R03857, EC 1.3.3.6). Catalysed by acyl-CoA oxidase: HYN86_13025.
(10) 2-trans-Dodecenoyl-CoA <=> (S)-3-Hydroxydodecanoyl-CoA. Reaction R04170. No gene is listed for this step.
(11) (S)-3-Hydroxydodecanoyl-CoA <=> 3-Oxododecanoyl-CoA. (S)-3-Hydroxydodecanoyl-CoA + NAD+ <=> 3-Oxododecanoyl-CoA + NADH + H+ (R04741, EC 1.1.1.35). Catalysed by 3-hydroxyacyl-CoA dehydrogenase: HYN86_19525.
(12) 3-Oxododecanoyl-CoA <=> Decanoyl-CoA + Acetyl-CoA. Decanoyl-CoA + Acetyl-CoA <=> CoA + 3-Oxododecanoyl-CoA (R04742, EC 2.3.1.16). Catalysed by acetyl-CoA acyltransferase: HYN86_19535.
(13) Decanoyl-CoA => trans-Dec-2-enoyl-CoA. Decanoyl-CoA + FAD <=> trans-Dec-2-enoyl-CoA + FADH2 (R04754, EC 1.3.3.6). Catalysed by acyl-CoA oxidase: HYN86_13025.
(14) trans-Dec-2-enoyl-CoA <=> (S)-Hydroxydecanoyl-CoA. Reaction R04744. No gene is listed for this step.
(15) (S)-Hydroxydecanoyl-CoA <=> 3-Oxodecanoyl-CoA. (S)-Hydroxydecanoyl-CoA + NAD+ <=> 3-Oxodecanoyl-CoA + NADH + H+ (R04743, EC 1.1.1.35). Catalysed by 3-hydroxyacyl-CoA dehydrogenase: HYN86_19525.
(16) 3-Oxodecanoyl-CoA <=> Octanoyl-CoA + Acetyl-CoA. Octanoyl-CoA + Acetyl-CoA <=> CoA + 3-Oxodecanoyl-CoA (R03778, EC 2.3.1.16). Catalysed by acetyl-CoA acyltransferase: HYN86_19535.
(17) Octanoyl-CoA => trans-Oct-2-enoyl-CoA. Octanoyl-CoA + FAD <=> trans-Oct-2-enoyl-CoA + FADH2 (R03777, EC 1.3.3.6). Catalysed by acyl-CoA oxidase: HYN86_13025.
(18) trans-Oct-2-enoyl-CoA <=> (S)-3-Hydroxyoctanoyl-CoA. Reaction R04746. No gene is listed for this step.
(19) (S)-3-Hydroxyoctanoyl-CoA <=> 3-Oxooctanoyl-CoA. (S)-3-Hydroxyoctanoyl-CoA + NAD+ <=> 3-Oxooctanoyl-CoA + NADH + H+ (R04745, EC 1.1.1.35). Catalysed by 3-hydroxyacyl-CoA dehydrogenase: HYN86_19525.
(20) 3-Oxooctanoyl-CoA <=> Hexanoyl-CoA + Acetyl-CoA. Hexanoyl-CoA + Acetyl-CoA <=> CoA + 3-Oxooctanoyl-CoA (R04747, EC 2.3.1.16). Catalysed by acetyl-CoA acyltransferase: HYN86_19535.
(21) Hexanoyl-CoA => trans-Hex-2-enoyl-CoA. Hexanoyl-CoA + FAD <=> trans-Hex-2-enoyl-CoA + FADH2 (R04751, EC 1.3.3.6). Catalysed by acyl-CoA oxidase: HYN86_13025.
(22) trans-Hex-2-enoyl-CoA <=> (S)-Hydroxyhexanoyl-CoA. Reaction R04749. No gene is listed for this step.
(23) (S)-Hydroxyhexanoyl-CoA <=> 3-Oxohexanoyl-CoA. (S)-Hydroxyhexanoyl-CoA + NAD+ <=> 3-Oxohexanoyl-CoA + NADH + H+ (R04748, EC 1.1.1.35). Catalysed by 3-hydroxyacyl-CoA dehydrogenase: HYN86_19525.
(24) 3-Oxohexanoyl-CoA <=> Butanoyl-CoA + Acetyl-CoA. Acetyl-CoA + Butanoyl-CoA <=> CoA + 3-Oxohexanoyl-CoA (R01177, EC 2.3.1.16, 2.3.1.9). Catalysed by acetyl-CoA C-acetyltransferase: HYN86_13350, HYN86_18905; acetyl-CoA acyltransferase: HYN86_19535.
(25) Butanoyl-CoA => Crotonoyl-CoA. Butanoyl-CoA + FAD <=> FADH2 + Crotonoyl-CoA (R01175, EC 1.3.3.6). Catalysed by acyl-CoA oxidase: HYN86_13025.
(26) Crotonoyl-CoA <=> (S)-3-Hydroxybutanoyl-CoA. Reaction R03026. No gene is listed for this step.
(27) (S)-3-Hydroxybutanoyl-CoA <=> Acetoacetyl-CoA. (S)-3-Hydroxybutanoyl-CoA + NAD+ <=> Acetoacetyl-CoA + NADH + H+ (R01975, EC 1.1.1.35). Catalysed by 3-hydroxyacyl-CoA dehydrogenase: HYN86_19525.
(28) Acetoacetyl-CoA <=> Acetyl-CoA. 2 Acetyl-CoA <=> CoA + Acetoacetyl-CoA (R00238, EC 2.3.1.16, 2.3.1.9). Catalysed by acetyl-CoA C-acetyltransferase: HYN86_13350, HYN86_18905; acetyl-CoA acyltransferase: HYN86_19535.

Further reactions:
- Hexadecanoic acid <=> Palmitoyl-CoA. ATP + Hexadecanoic acid + CoA <=> AMP + Palmitoyl-CoA + Diphosphate (R01280, EC 6.2.1.3). Catalysed by long-chain-fatty-acid---CoA ligase: HYN86_19460.
- Glutaryl-CoA => Crotonoyl-CoA. Glutaryl-CoA + FAD <=> FADH2 + Crotonoyl-CoA + CO2 (R02487, EC 1.3.8.6). Catalysed by glutaryl-CoA dehydrogenase: HYN86_05855.
- Aldehyde <=> Fatty acid. Aldehyde + NAD+ + H2O <=> Fatty acid + NADH + H+ (R00631, EC 1.2.1.3). Catalysed by aldehyde dehydrogenase (NAD+): HYN86_19400.

Modules complete in this genome:
- beta-Oxidation, acyl-CoA synthesis (M00086)
